A KEGG organism pathway
Organism: Mesorhizobium maamorense (Prokaryotes > Bacteria > Alphaproteobacteria > Mesorhizobium)
Derived from the reference map by orthology, which does not show that the pathway is active here.
Only part of this genome's gene assignments is listed here.

Reactions
  (2S,3R)-3-Hydroxybutane-1,2,3-tricarboxylate <=> Succinate. (2S,3R)-3-Hydroxybutane-1,2,3-tricarboxylate <=> Pyruvate + Succinate (R00409, EC 4.1.3.30). Catalysed by isocitrate/methylisocitrate lyase: aceA (ACIU1A_20180).
  Propanoyl-CoA <=> Propionyladenylate. Propionyladenylate + CoA <=> AMP + Propanoyl-CoA (R00926, EC 6.2.1.1). Catalysed by acetyl-CoA synthetase: acs (ACIU1A_26435).
  Propionyladenylate <=> Propanoate. ATP + Propanoate <=> Diphosphate + Propionyladenylate (R01354, EC 6.2.1.1). Catalysed by acetyl-CoA synthetase: acs.
  Enzyme N6-(dihydrolipoyl)lysine => Enzyme N6-(lipoyl)lysine. Enzyme N6-(dihydrolipoyl)lysine + NAD+ <=> Enzyme N6-(lipoyl)lysine + NADH + H+ (R07618, EC 1.8.1.4). Catalysed by dihydrolipoyl dehydrogenase: lpdA (ACIU1A_10815), lpdA (ACIU1A_26675), lpdA (ACIU1A_27845).
  Propenoyl-CoA => Propanoyl-CoA. Propanoyl-CoA + NADP+ <=> Propenoyl-CoA + NADPH + H+ (R00919, EC 1.3.1.-). Catalysed by acrylyl-CoA reductase (NADPH): ACIU1A_23525.
  3-Oxopropanoate <=> beta-Alanine. L-Alanine + 3-Oxopropanoate <=> Pyruvate + beta-Alanine (R00907, EC 2.6.1.18). Catalysed by beta-alanine--pyruvate transaminase: ACIU1A_14780.
  Acetyl-CoA => Malonyl-CoA. ATP + Acetyl-CoA + HCO3- <=> ADP + Orthophosphate + Malonyl-CoA (R00742, EC 6.4.1.2). Catalysed by acetyl-CoA carboxylase, biotin carboxylase subunit: accC (ACIU1A_10165); acetyl-CoA carboxylase carboxyl transferase subunit beta: accD (ACIU1A_29850); acetyl-CoA carboxylase biotin carboxyl carrier protein: accB (ACIU1A_10170).
  Succinate <=> Succinyl-CoA. ATP + Succinate + CoA <=> ADP + Orthophosphate + Succinyl-CoA (R00405, EC 6.2.1.5). Catalysed by succinyl-CoA synthetase alpha subunit: sucD (ACIU1A_26650); succinyl-CoA synthetase beta subunit: sucC (ACIU1A_26625).

The pathway described above: Propanoate metabolism - Mesorhizobium maamorense
KEGG pathway meor00640
Class: Metabolism > Carbohydrate metabolism
